Pentose phosphate pathway in Escherichia fergusonii ATCC 35469
Subsystem of AGORA2 Escherichia fergusonii ATCC 35469, a genome-scale metabolic model of Escherichia fergusonii ATCC 35469, version 2.01. It holds 26 reactions and 33 genes.

1. Deoxyribokinase, EC 2.7.1.15
   ATP + 2-deoxy-D-ribose → 2-deoxy-D-ribose 5-phosphate(2-) + ADP + H+  (cytosol)
   Genes: g.2499.peg.4157 or g.2499.peg.3560
   Rhea 30874; KEGG R02750; MetaNetX MNXR97781

2. 2-Deoxy-D-ribose-5-phosphate acetaldehyde-lyase, EC 4.1.2.4
   2-deoxy-D-ribose 5-phosphate(2-) ⇌ Acetaldehyde + Glyceraldehyde 3-phosphate  (cytosol)
   Genes: g.2499.peg.3752
   MetaNetX MNXR50871

3. 2-dehydro-3-deoxy-D-gluconate-6-phosphate, EC 4.1.2.14
   2-Dehydro-3-deoxy-D-gluconate 6-phosphate ⇌ Glyceraldehyde 3-phosphate + Pyruvate  (cytosol)
   Genes: 585054.5.1179_1.peg
   MetaNetX MNXR55318

4. Transaldolase, EC 2.2.1.2
   Glyceraldehyde 3-phosphate + Sedoheptulose 7-phosphate ⇌ D-Erythrose 4-phosphate + D-Fructose 6-phosphate  (cytosol)
   Genes: 585054.5.425_41.peg or 585054.5.685_41.peg or 585054.5.7_41.peg
   KEGG R01827; MetaNetX MNXR104715

5. Sedoheptulose 1,7-bisphosphate D-glyceraldehyde-3-phosphate-lyase, EC 4.1.2.13
   Sedoheptulose 1,7-bisphosphate ⇌ Dihydroxyacetone phosphate + D-Erythrose 4-phosphate  (cytosol)
   Genes: g.2499.peg.1382 or g.2499.peg.1458
   MetaNetX MNXR2186

6. Transketolase, EC 2.2.1.1
   D-Erythrose 4-phosphate + D-xylulose 5-phosphate(2-) ⇌ D-Fructose 6-phosphate + Glyceraldehyde 3-phosphate  (cytosol)
   Genes: 585054.5.2433_43.peg or 585054.5.2434_44.peg or 585054.5.2774_42.peg or 585054.5.684_42.peg or 585054.5.835_44.peg or 585054.5.836_43.peg
   KEGG R01830; MetaNetX MNXR104869

7. Transketolase, EC 2.2.1.1
   alpha-D-Ribose 5-phosphate + D-xylulose 5-phosphate(2-) ⇌ Glyceraldehyde 3-phosphate + Sedoheptulose 7-phosphate  (cytosol)
   Genes: 585054.5.2433_43.peg or 585054.5.2434_44.peg or 585054.5.2774_42.peg or 585054.5.684_42.peg or 585054.5.835_44.peg or 585054.5.836_43.peg
   MetaNetX MNXR104868

8. ATPSedoheptulose 7-phosphate 1-phosphotransferase, EC 2.7.1.11
   ATP + Sedoheptulose 7-phosphate → ADP + H+ + Sedoheptulose 1,7-bisphosphate  (cytosol)
   Genes: g.2499.peg.3000
   MetaNetX MNXR4174

9. 2-Deoxy-D-Ribose 1-Phosphate 1, 5-Phosphomutase Ec:5.4.2.7
   2-Deoxy-D-ribose 1-phosphate ⇌ 2-deoxy-D-ribose 5-phosphate(2-)  (cytosol)
   Genes: g.2499.peg.3013
   MetaNetX MNXR4396

10. beta-D-Glucose-6-phosphateNADP+ 1-oxoreductase, EC 1.1.1.49
   beta-D-glucose 6-phosphate + NADP+ ⇌ 6-phospho-D-glucono-1,5-lactone + H+ + NADPH  (cytosol)
   Genes: 585054.5.1177_46.peg
   MetaNetX MNXR2456

11. 6-Phosphogluconolactonase, EC 3.1.1.31
   6-phospho-D-glucono-1,5-lactone + H2O → 6-Phospho-D-gluconate + H+  (cytosol)
   Genes: 585054.5.2258_32.peg
   Rhea 12559; KEGG R02035; MetaNetX MNXR102539

12. 6-phosphogluconate dehydratase, EC 4.2.1.12
   6-Phospho-D-gluconate → 2-Dehydro-3-deoxy-D-gluconate 6-phosphate + H2O  (cytosol)
   Genes: 585054.5.1178_2.peg
   MetaNetX MNXR1874

13. Phosphogluconate Dehydrogenase, EC 1.1.1.351, 1.1.1.44
   6-Phospho-D-gluconate + NADP+ → CO2 + NADPH + D-ribulose 5-phosphate(2-)  (cytosol)
   Genes: 585054.5.2031_18.peg
   Rhea 10119; KEGG R01528; MetaNetX MNXR100389

14. Ribulose 5-Phosphate 3-Epimerase, EC 5.1.3.1
   D-ribulose 5-phosphate(2-) ⇌ D-xylulose 5-phosphate(2-)  (cytosol)
   Genes: g.2499.peg.2997
   KEGG R01529; MetaNetX MNXR104083

15. Ribose-5-Phosphate Isomerase, EC 5.3.1.6
   alpha-D-Ribose 5-phosphate ⇌ D-ribulose 5-phosphate(2-)  (cytosol)
   Genes: 585054.5.2759_39.peg or 585054.5.4117_40.peg or 585054.5.426_40.peg
   MetaNetX MNXR104084

16. glucose 6-phosphate dehydrogenase
   D-Glucose 6-phosphate + NADP+ → 6-phospho-D-glucono-1,5-lactone + H+ + NADPH  (cytosol)
   Genes: 585054.5.1177_46.peg

17. Glucose dehydrogenase (ubiquinone-8 as acceptor), periplasmatic
   D-glucose [periplasm] + H2O [periplasm] + Ubiquinone-8 [cytosol] → D-gluconate [periplasm] + H+ [periplasm] + Ubiquinol-8 [cytosol]

18. gluconokinase, EC 2.7.1.12
   ATP + D-gluconate → 6-Phospho-D-gluconate + ADP + H+  (cytosol)
   Genes: g.2499.peg.2602 or g.2499.peg.2602
   Rhea 19436; KEGG R01737; MetaNetX MNXR100390

19. beta-D-Glucose:quinone 1-oxoreductase (menaquinone)
   beta D-glucose + Menaquinone 8 ⇌ Gluconolactone + Menaquinol 8  (cytosol)
   Genes: 585054.5.150_17.peg

20. beta-D-Glucose:quinone 1-oxoreductase (ubiquinone), irreversible
   beta D-glucose + Ubiquinone-8 → Gluconolactone + Ubiquinol-8  (cytosol)
   Genes: 585054.5.150_17.peg

21. Phosphopentomutase, EC 5.4.2.-, 5.4.2.2, 5.4.2.7
   alpha-D-Ribose 1-phosphate ⇌ alpha-D-Ribose 5-phosphate  (cytosol)
   Genes: g.2499.peg.3013
   MetaNetX MNXR103115

22. Phosphoribosylpyrophosphate Synthetase, EC 2.7.6.1
   ATP + alpha-D-Ribose 5-phosphate ⇌ AMP + H+ + 5-Phospho-alpha-D-ribose 1-diphosphate  (cytosol)
   Genes: g.2499.peg.872
   MetaNetX MNXR103215

23. Ribokinase, EC 2.7.1.15
   ATP + D-ribose → ADP + H+ + alpha-D-Ribose 5-phosphate  (cytosol)
   Genes: g.2499.peg.3560 or g.2499.peg.4157
   MetaNetX MNXR103431

24. D-Ribulokinase, EC 2.7.1.47
   ATP + D-ribulose → ADP + H+ + D-ribulose 5-phosphate(2-)  (cytosol)
   Genes: g.2499.peg.4144 or g.2499.peg.1282 or g.2499.peg.1313

25. L-ribulokinase (L-ribulose), EC 2.7.1.16
   ATP + L-Ribulose → ADP + H+ + L-Ribulose 5-phosphate  (cytosol)
   Genes: g.2499.peg.4144
   MetaNetX MNXR5448

26. Xylulokinase, EC 2.7.1.17
   ATP + D-xylulose → ADP + H+ + D-xylulose 5-phosphate(2-)  (cytosol)
   Genes: g.2499.peg.1844 or g.2499.peg.2877
   KEGG R01639; MetaNetX MNXR105255